AMP biosynthesis via salvage pathway in Apostasia shenzhenica

Class: Purine metabolism. Proteins placed by automatic annotation (unreviewed entries).

Sub-pathway: AMP from adenine
Step 1 of 1: adenine phosphoribosyltransferase (EC 2.4.2.7). Genes: APT1 (AXF42_Ash020951, A0A2H9ZYR1), APT1 (AXF42_Ash000123, A0A2I0AFF7), APT2 (AXF42_Ash012455, A0A2I0AR21), APT1 (AXF42_Ash010343, A0A2I0BDS5)
  AMP + diphosphate = 5-phospho-alpha-D-ribose 1-diphosphate + adenine [RHEA:16609]

Sub-pathway: AMP from adenosine
Step 1 of 1: adenosine kinase (EC 2.7.1.20). Genes: ADK2 (AXF42_Ash013211, A0A2I0BBB9)
  adenosine + ATP = AMP + ADP + H(+) [RHEA:20824]
